Glycine and Serine Metabolism in Propionimicrobium lymphophilum DSM 4903
Subsystem of EMBL GEMs Propionimicrobium lymphophilum DSM 4903, a genome-scale metabolic model of Propionimicrobium lymphophilum DSM 4903. It holds 7 reactions and 5 genes.
The model file names no subsystems; reactions are grouped by the subsystem or pathway that their identifiers have in BiGG, VMH, KEGG or MetaCyc, so a group may be only a fragment of its pathway.

1. Glycerate kinase, EC 2.7.1.31
   ATP + (R)-Glycerate -> D-Glycerate 2-phosphate + ADP + H+  (cytosol)

2. Phosphoglycerate dehydrogenase, EC 1.1.1.95
   3-Phospho-D-glycerate + NAD+ -> 3-Phosphohydroxypyruvate + H+ + NADH  (cytosol)
   Genes: WP_016456246.1

3. Phosphoserine transaminase, EC 2.6.1.52
   3-Phosphohydroxypyruvate + L-Glutamate -> 2-Oxoglutarate + O-Phospho-L-serine  (cytosol)
   Genes: WP_028821668.1

4. Phosphoserine phosphatase (L-serine), EC 3.1.3.3
   H2O + O-Phospho-L-serine -> Phosphate + L-Serine  (cytosol)
   Genes: WP_028822380.1

5. Glycine hydroxymethyltransferase, reversible, EC 2.1.2.1
   L-Serine + 5,6,7,8-Tetrahydrofolate <-> Glycine + H2O + 5,10-Methylenetetrahydrofolate  (cytosol)
   Genes: WP_028821449.1

6. Glycine C-acetyltransferase, EC 2.3.1.37
   Acetyl-CoA + Glycine <-> L-2-Amino-3-oxobutanoate + CoA  (cytosol)

7. L-serine deaminase, EC 4.3.1.19
   L-Serine -> Ammonium + Pyruvate  (cytosol)
   Genes: WP_028821784.1